EMBL GEMs Terasakiella pusilla DSM 6293: Exchange and demand reactions
Organism: Terasakiella pusilla DSM 6293
137 reactions.

Boundary reactions, extracellular space, both ways: D-Glucose; H2O; 2-Dehydro-D-gluconate; H+; Bicarbonate; 2-Phosphoglycolate; L-Leucine; 4-Hydroxybenzaldehyde; L-Alanine; Chloride; 5-Dehydro-D-gluconate; L-Arabinose; Acetaldehyde; Acetate; Choline; Phosphate; Ammonium; L-Malate; L-Asparagine; D-Alanine; L-Glutamine; L-Threonine; Cys-Gly; D Arabinose; Fe3+; L-Lysine; L-Aspartate; Arsenite; Arsenate; Potassium; L-Proline; Methanol; Butanol; Butyrate (n-C4:0); Benzaldehyde; Benzoate; Calcium; Citrate; Magnesium; Mn2+; Co2+; Zinc; Succinate; Formate; CO2; Cu2+; Cu+; O2; L-Glutamate; Decanoate (n-C10:0); Dodecanoate (n-C12:0); D-Lactate; Deoxyribose; Hexadecanoate (n-C16:0); Hexadecenoate (n-C16:1); Octadecanoate (n-C18:0); Octadecenoate (n-C18:1); Tetradecanoate (n-C14:0); Ethanol; H2; Fe2+; Enterochelin; Fe-enterobactin; D-Fructose; Glycerophosphoglycerol; Galactitol; Reduced glutathione; D-Glucuronate; Glycerol 3-phosphate; Glycine betaine; Glycerol; 4-Amino-4-deoxy-L-arabinose modified core oligosaccharide lipid A (G. metallireducens, variant 1); Guanine; Carbonic acid; Hydrogen sulfide; L-Histidine; 4-Hydroxyphenylacetate; Hypoxanthine; Hexanoate (n-C6:0); Isobutyrate; Indole 3 acetaldehyde; L-Isoleucine; KDO(2)-lipid IV(A); KDO(2)-lipid (A); L-Lactate; D-Mannose 1-phosphate; Two linked disacharide pentapeptide murein units (uncrosslinked, middle of chain); Two disacharide linked murein units, pentapeptide crosslinked tetrapeptide (A2pm->D-ala) (middle of chain); Three disacharide linked murein units (pentapeptide crosslinked tetrapeptide (A2pm->D-ala) tetrapeptide corsslinked tetrapeptide (A2pm->D-ala)) (middle of chain); Two disacharide linked murein units, tetrapeptide corsslinked tetrapeptide (A2pm->D-ala) (middle of chain); Three disacharide linked murein units (tetrapeptide crosslinked tetrapeptide (A2pm->D-ala) & tetrapeptide corsslinked tetrapeptide (A2pm->D-ala)) (middle of chain); Two linked disacharide pentapeptide and tetrapeptide murein units (uncrosslinked, middle of chain); Two linked disacharide tetrapeptide murein units (uncrosslinked, middle of chain); Two linked disacharide tetrapeptide and tripeptide murein units (uncrosslinked, middle of chain); Two linked disacharide pentapeptide and tripeptide murein units (uncrosslinked, middle of chain); Molybdate; Undecaprenyl diphosphate; NMN; Nitrite; N Ribosylnicotinamide C11H15N2O5; Nitrate; Undecaprenyl diphosphate galactose-rhamnose-mannose-abequose-acetyl; Octanoate (n-C8:0); Phenylacetic acid; Propanal; Propionate (n-C3:0); L-Prolinylglycine; Putrescine; Pyruvate; Sulfate; L-Valine; Ribitol; Spermidine; Urea; Salmochelin-S4-Fe-III; Salmochelin-S4; D-Sorbitol; Shikimate; Sulfite; Sulfur; Sucrose; D-tartrate; Thiamin; Trimethylamine; Trimethylamine N-oxide; Toluene; Thiosulfate; Tetradecenoate (n-C14:1); Undecaprenyl phosphate; Uracil.
Boundary reactions, cytosol, leaves the system: 2-Octaprenyl-6-hydroxyphenol; P-Cresol; 5'-deoxyribose; Bis-molybdopterin guanine dinucleotide; Heme O; Lipoate (protein bound); Siroheme.